Glycolysis in Nitratireductor OM-1

Genome GCF_003296175.1 (Alphaproteobacteria); 12 of 18 orthologous groups present.

- Glk, Glucokinase (COG0837; EC 2.7.1.2): DEJ54_RS05365 (WP_113153659.1, 342 aa)
- Pgi, Glucose-6-phosphate isomerase (COG0166; EC 5.3.1.9): DEJ54_RS06070 (WP_113153783.1, 546 aa)
- PfkA, 6-phosphofructokinase, ATP- or PPi-dependent (COG0205; EC 2.7.1.11;EC 2.7.1.90): DEJ54_RS03345 (WP_113153316.1, 388 aa)
- RbsK, 6-phosphofructokinase, ribokinase family (COG0524; EC 2.7.1.11): DEJ54_RS03765 (WP_113153390.1, 307 aa), DEJ54_RS06945 (WP_113153923.1, 330 aa), DEJ54_RS06970 (WP_113153927.1, 298 aa), DEJ54_RS10765 (WP_113154564.1, 309 aa), DEJ54_RS13320 (WP_113156268.1, 316 aa), DEJ54_RS13830 (WP_113155078.1, 300 aa), DEJ54_RS20560 (WP_245447850.1, 309 aa), DEJ54_RS21005 (WP_113156712.1, 311 aa), DEJ54_RS21665 (WP_113156824.1, 314 aa)
- Fba, Fructose bisphosphate aldolase, class II (COG0191; EC 4.1.2.13): DEJ54_RS20565 (WP_113156632.1, 280 aa)
- Fba1, Fructose bisphosphate aldolase, class I (COG3588; EC 4.1.2.13): DEJ54_RS04360 (WP_113153493.1, 340 aa)
- TpiA, Triosephosphate isomerase (COG0149; EC 5.3.1.1): DEJ54_RS14280 (WP_113155161.1, 249 aa)
- GapA, Glyceraldehyde-3-phosphate dehydrogenase (COG0057; EC 1.2.1.12): DEJ54_RS04345 (WP_113153490.1, 335 aa)
- Pgk, 3-phosphoglycerate kinase (COG0126; EC 2.7.2.3): DEJ54_RS04355 (WP_113153492.1, 400 aa)
- GpmA, Phosphoglycerate mutase, BPG-dependent (COG0588; EC 5.4.2.11): DEJ54_RS05380 (WP_113153662.1, 206 aa)
- Eno, Enolase (COG0148; EC 4.2.1.11): DEJ54_RS14305 (WP_113155165.1, 424 aa)
- PykF, Pyruvate kinase (COG0469; EC 2.7.1.40): DEJ54_RS04450 (WP_113153504.1, 478 aa)
Not found in this genome: Hxk (COG5026), OxdD (COG2140), Pfk2 (COG4809), FbaB (COG1830), GpmI (COG0696), ApgM (COG3635)
